One subsystem of Nitrospiraceae bacterium isolate NOB02 (Dengtongchu/Genome-metabolic-model), a genome-scale metabolic model of Nitrospiraceae bacterium: 4 reactions and 4 genes.
The model file names no subsystems; reactions are grouped by the subsystem or pathway that their identifiers have in BiGG, VMH, KEGG or MetaCyc, so a group may be only a fragment of its pathway.

- Glycolate + O2 => Glyoxylate + Hydrogen peroxide in the cytosol. Glycolate oxidase (EC 1.1.3.15), encoded by MEX5281941_1. Rhea 25311, 25312; KEGG R00475; MetaNetX MNXR100338.
- Glyoxylate + L-Serine <=> Glycine + Hydroxypyruvate in the cytosol. Serine-glyoxilate aminotransferase (EC 2.6.1.45), encoded by MEX5282781_1. Rhea 19125, 19126; KEGG R00588; MetaNetX MNXR104361.
- (R)-3-Hydroxybutyryl-CoA <=> Crotonoyl-CoA + H2O in the cytosol. (3R)-3-Hydroxybutanoyl-CoA hydro-lyase (EC 4.2.1.55), encoded by MEX5281386_1. MetaNetX MNXR94890.
- 2-Hydroxy-3-oxopropanoate + H+ + Nicotinamide adenine dinucleotide phosphate - reduced => (R)-Glycerate + Nicotinamide adenine dinucleotide phosphate in the cytosol. Tartronate semialdehyde reductase (NADP), encoded by MEX5280736_1.

Subsystem: Glyoxylate and dicarboxylate metabolism